Organism: Homo sapiens
Evidence: text mining, prediction, high-throughput screens or automatic expansion of pathway diagrams; not curated as such by hand

Text-mined or predicted regulation:
- Transcription factors without a cited paper, each regulates transcription of [this gene product]: CEBPA, CTCF, EGR1, ESR1, FOXA1, GATA2, GATA3, HNF4A, TAL1, TFAP2C [PAZAR, DoRothEA confidence D]; SOX2 [ARACNe-GTEx, PAZAR, DoRothEA confidence D]

Target: ARHGEF26
Identifier: Q96DR7
Protein name: Rho guanine nucleotide exchange factor 26